L-arginine biosynthesis in Cladophialophora yegresii CBS 114405

Class: Amino-acid biosynthesis. Proteins placed by automatic annotation (unreviewed entries).

Sub-pathway: L-arginine from L-ornithine and carbamoyl phosphate
Step 3 of 3: argininosuccinate lyase (EC 4.3.2.1). Genes: A1O7_03408 (W9WXH5)
  2-(N(omega)-L-arginino)succinate = fumarate + L-arginine [RHEA:24020]

Sub-pathway: N(2)-acetyl-L-ornithine from L-glutamate
Step 1 of 4: amino-acid N-acetyltransferase (EC 2.3.1.1). Genes: A1O7_05886 (W9W1S7)
  L-glutamate + acetyl-CoA = N-acetyl-L-glutamate + CoA + H(+) [RHEA:24292]
Step 1 of 4: amino-acid N-acetyltransferase (EC 2.3.1.1); glutamate N-acetyltransferase (EC 2.3.1.35). Genes: A1O7_02905 (W9W3E8)
  L-glutamate + acetyl-CoA = N-acetyl-L-glutamate + CoA + H(+) [RHEA:24292]
  N(2)-acetyl-L-ornithine + L-glutamate = N-acetyl-L-glutamate + L-ornithine [RHEA:15349]

Not placed at a step:
Other members. Genes: A1O7_06712 (W9W2P0), A1O7_03460 (W9WEL1), A1O7_00992 (W9X2D5)
